L-methionine biosynthesis via de novo pathway in Archaeoglobus fulgidus DSM 4304

Class: Amino-acid biosynthesis. Proteins placed by automatic annotation (unreviewed entries).

Sub-pathway: L-homoserine from L-aspartate
Step 1 of 3: aspartate kinase (EC 2.7.2.4). Genes: AF_0700 (O29558)
  L-aspartate + ATP = 4-phospho-L-aspartate + ADP [RHEA:23776]

Not placed at a step:
Other members. Genes: AF_0935 (O29327)
